Organism: Ceuthmochares aereus. Proteins placed by automatic annotation (unreviewed entries).

Sub-pathway: glutathione from L-cysteine and L-glutamate
Step 1 of 2: glutamate--cysteine ligase (EC 6.3.2.2). Genes: Gclc (CEUAER_R12192, A0A7L4K3W3)
  L-cysteine + L-glutamate + ATP = gamma-L-glutamyl-L-cysteine + ADP + phosphate + H(+) [RHEA:13285]
Step 2 of 2: glutathione synthase (EC 6.3.2.3). Genes: Gss (CEUAER_R02427, A0A7L4KDZ0)
  gamma-L-glutamyl-L-cysteine + glycine + ATP = glutathione + ADP + phosphate + H(+) [RHEA:13557]

Not placed at a step:
Other members. Genes: Gclm (CEUAER_R04657, A0A7L4KDB8)

Pathway: glutathione biosynthesis (sulfur metabolism) in Ceuthmochares aereus.
